UDP-alpha-D-glucuronate biosynthesis in Cutibacterium granulosum DSM 20700

Class: Nucleotide-sugar biosynthesis. Proteins placed by automatic annotation (unreviewed entries).

Sub-pathway: UDP-alpha-D-glucuronate from UDP-alpha-D-glucose
Step 1 of 1: UDP-glucose 6-dehydrogenase (EC 1.1.1.22). Genes: H641_07752 (U1F8A5)
  UDP-alpha-D-glucose + 2 NAD(+) + H2O = UDP-alpha-D-glucuronate + 2 NADH + 3 H(+) [RHEA:23596]
